alpha-Linolenic acid metabolism - Allofrancisella heilbronnii W12-1067
KEGG pathway ahei00592
Organism: Allofrancisella heilbronnii W12-1067
Genes are placed on KEGG's reference pathway by orthology. The organism may not use every step.
Only part of this genome's gene assignments is listed here.
Class: Metabolism > Lipid metabolism

Reactions
* 3-Oxo-OPC8-CoA => OPC6-CoA. OPC6-CoA + Acetyl-CoA <=> CoA + 3-Oxo-OPC8-CoA (R07891, EC 2.3.1.16). Catalysed by acetyl-CoA acyltransferase: FRA_02030.
* 3-Oxo-OPC6-CoA => OPC4-CoA. OPC4-CoA + Acetyl-CoA <=> CoA + 3-Oxo-OPC6-CoA (R07895, EC 2.3.1.16). Catalysed by acetyl-CoA acyltransferase: FRA_02030.
* 3-Oxo-OPC4-CoA => (+)-7-Isojasmonic acid CoA. (+)-7-Isojasmonic acid CoA + Acetyl-CoA <=> CoA + 3-Oxo-OPC4-CoA (R07899, EC 2.3.1.16). Catalysed by acetyl-CoA acyltransferase: FRA_02030.
